Pyruvate metabolism in Prevotella bryantii B14
Subsystem of AGORA2 Prevotella bryantii B14, a genome-scale metabolic model of Prevotella bryantii B14, version 2.01. It holds 12 reactions and 11 genes.
Reactions are grouped by the subsystem they have in other AGORA2 strains.

1. acetate kinase (ACKr), EC 2.7.2.1
   Acetate + ATP <=> Acetyl phosphate + ADP  (cytoplasm)
   Genes: g.3220.peg.2784

2. phosphotransacetylase (PTAr), EC 2.3.1.8
   Acetyl-CoA + phosphate <=> Acetyl phosphate + CoA  (cytoplasm)
   Genes: g.3220.peg.2465

3. alcohol dehydrogenase (butanol) (ALCD4), EC 1.1.1.-
   butanol + NAD+ <=> Butanal + H+ + NADH  (cytoplasm)
   Genes: g.3220.peg.94

4. D-Lactate dehydrogenase irreversible (D_LACD), EC 1.1.2.4, 1.1.2.5
   2 Ferricytochrome c + D-lactate => 2 Ferrocytochrome C + 2 H+ + Pyruvate  (cytoplasm)
   Genes: g.3220.peg.2276

5. D-Lactate Dehydrogenase (LDH_D), EC 1.1.1.28
   D-lactate + NAD+ <=> H+ + NADH + Pyruvate  (cytoplasm)
   Genes: g.3220.peg.2276 or g.3220.peg.2276

6. pyruvate formate lyase (PFL), EC 2.3.1.54
   CoA + Pyruvate => Acetyl-CoA + Formate  (cytoplasm)
   Genes: g.3220.peg.1239 or g.3220.peg.1066

7. Pyruvate-flavodoxin oxidoreductase (EC 1.2.7.-) (POR4), EC 1.2.7.1
   Acetyl-CoA + CO2 + Reduced ferredoxin <=> CoA + Oxidized ferredoxin + H+ + Pyruvate  (cytoplasm)
   Genes: g.3220.peg.710

8. S lactate acetaldehyde lyase formate forming (LACL)
   L-lactate => Acetaldehyde + Formate  (cytoplasm)
   Genes: g.3220.peg.234

9. Lactaldehyde reductase (glycolaldehyde) (LCAR2)
   glycolaldehyde + H+ + NADH <=> 1,2-Ethanediol + NAD+  (cytoplasm)
   Genes: g.3220.peg.1032

10. D-lactate dehydrogenase (LDH_D2), EC 1.1.2.4
   D-lactate + Ubiquinone-8 => Pyruvate + Ubiquinol-8  (cytoplasm)
   Genes: g.3220.peg.2276

11. Malic Enzyme (NADP) (ME2), EC 1.1.1.40
   L-malate + NADP+ => CO2 + NADPH + Pyruvate  (cytoplasm)
   Genes: g.3220.peg.1276

12. Methylglyoxal Synthase (MGSA), EC 4.2.3.3
   Dihydroxyacetone phosphate => methylglyoxal + phosphate  (cytoplasm)
   Genes: g.3220.peg.2665